Organism: Candidatus Thioglobus NP1, genome GCF_003326015.1 (Gammaproteobacteria); 3 of 6 orthologous groups of one pathway present.

- PpsA, Phosphoenolpyruvate synthase/pyruvate phosphate dikinase (COG0574; EC 2.7.9.1;EC 2.7.9.2): CRN91_RS02095 (WP_114114804.1, 787 aa)
- PckA, Phosphoenolpyruvate carboxykinase, ATP-dependent (COG1866; EC 4.1.1.49): CRN91_RS00420 (WP_114114493.1, 513 aa)
- SuhB, Archaeal fructose-1,6-bisphosphatase (COG0483; EC 3.1.3.11): CRN91_RS03295 (WP_114115023.1, 252 aa), CRN91_RS06330 (WP_114116078.1, 266 aa)
Not found in this genome: PckG (COG1274), Fbp (COG0158), FbpC (COG3855)

Pathway or system: Gluconeogenesis.
